Carbohydrate metabolism > plastidial glycolysis > glyceraldehyde 3-phosphate dehydrogenase
Ceratophyllum demersum, MapMan bin assignment (PLAZA 5.0)

Identifier: 3.12.4
Parent bin: Carbohydrate metabolism > plastidial glycolysis

Genes assigned to this bin (1):
- CDE11G0230
